Pyridoxine 5'-phosphate biosynthesis in Ciona savignyi

Class: Cofactor biosynthesis. Proteins placed by automatic annotation (unreviewed entries).

Sub-pathway: pyridoxine 5'-phosphate from D-erythrose 4-phosphate
Step 3 of 5: phosphoserine transaminase (EC 2.6.1.52). Genes: ENSCSAVG00000010051.1 (H2ZHN0)
  O-phospho-L-serine + 2-oxoglutarate = 3-phosphooxypyruvate + L-glutamate [RHEA:14329]
Step 3 of 5: phosphoserine transaminase (EC 2.6.1.52). Genes: ENSCSAVG00000010051.1 (H2ZHM9)
  4-(phosphooxy)-L-threonine + 2-oxoglutarate = (R)-3-hydroxy-2-oxo-4-phosphooxybutanoate + L-glutamate [RHEA:16573]
  O-phospho-L-serine + 2-oxoglutarate = 3-phosphooxypyruvate + L-glutamate [RHEA:14329]
